External stimuli response > gravity > sensing and signalling > transcription factor (SCR)
Acer truncatum, MapMan bin assignment (PLAZA 5.0)

Identifier: 26.3.1.5
Parent bin: External stimuli response > gravity > sensing and signalling

Genes assigned to this bin (1):
- Atru.chr8.17
